9685 (GEMsforTrophicLevels): Glycerophospholipid metabolism
Organism: Felis catus
104 reactions and 102 genes.

1. HMR_0448, EC 2.7.1.30
   ATP + glycerol => ADP + H+ + sn-glycerol-3-phosphate  (mitochondria)
   Genes: ENSFCAG00000003088 or ENSFCAG00000004264 or ENSFCAG00000041141
   Evidence: PMID 6316940

2. HMR_0579, EC 2.3.1.15
   sn-glycerol-3-phosphate + acyl-CoA pool => CoA + 1-acylglycerol-3P pool  (mitochondria)
   Genes: ENSFCAG00000003194 or ENSFCAG00000010691 or ENSFCAG00000012948 or ENSFCAG00000019375
   Evidence: PMID 12573444, 17170135, 17389595

3. HMR_0580, EC 2.3.1.51
   1-acylglycerol-3P pool + acyl-CoA pool => CoA + phosphatidate-CL pool  (mitochondria)
   Genes: ENSFCAG00000000357 or ENSFCAG00000004587 or ENSFCAG00000008438 or ENSFCAG00000008874 or ENSFCAG00000011607 or ENSFCAG00000013854 or ENSFCAG00000027684 or ENSFCAG00000029571 or ENSFCAG00000035621
   Evidence: PMID 16620771

4. HMR_0581, EC 2.7.7.41
   CTP + H+ + phosphatidate-CL pool => CDP-diacylglycerol-CL pool + PPi  (mitochondria)
   Genes: ENSFCAG00000028459 or ENSFCAG00000031257
   Evidence: PMID 1330695, 9115637

5. CDP-Diacylglycerol-Glycerol-3-Phosphate 3-Phosphatidyltransferase, EC 2.7.8.5
   CDP-diacylglycerol-CL pool + sn-glycerol-3-phosphate => CMP + H+ + PGP-CL pool  (mitochondria)
   Genes: ENSFCAG00000002345
   Evidence: PMID 10799718, 12531542, 566612

6. HMR_0584, EC 3.1.3.27
   H2O + PGP-CL pool => PG-CL pool + Pi  (mitochondria)
   Evidence: PMID 10799718, 12531542, 566612

7. CDP-Diacylglycerol:Phosphatidylglycerol 3-Phosphatidyltransferase, EC 2.7.8.-
   CDP-diacylglycerol-CL pool + PG-CL pool => CL pool + CMP + H+  (mitochondria)
   Genes: ENSFCAG00000023647
   Evidence: PMID 10799718, 12531542, 1550861, 566612, 7833797

8. HMR_0481, EC 1.1.1.8
   DHAP + H+ + NADH => NAD+ + sn-glycerol-3-phosphate  (peroxisome)
   Genes: ENSFCAG00000008061 or ENSFCAG00000009462
   Evidence: PMID 17045662, 7772607

9. HMR_0484
   CDP-glycerol + H2O <=> CMP + 2 H+ + sn-glycerol-3-phosphate  (cytosol)
   Genes: ENSFCAG00000003960

10. HMR_0483, EC 1.1.5.3
   sn-glycerol-3-phosphate [cytosol] + ubiquinone [mitochondria] => DHAP [cytosol] + ubiquinol [mitochondria]
   Genes: ENSFCAG00000011697
   Evidence: PMID 11955283, 2115809, 2923620, 3338458, 340460, 8401296, 8549872, 8579375, 9171333, 9244403, 9559543

11. HMR_0478, EC 1.1.1.94
   DHAP + H+ + NADPH => NADP+ + sn-glycerol-3-phosphate  (cytosol)
   Genes: ENSFCAG00000009462
   Evidence: PMID 16460752

12. HMR_0482, EC 1.1.5.3
   FAD + sn-glycerol-3-phosphate => DHAP + FADH2  (cytosol)
   Genes: ENSFCAG00000011697

13. HMR_0479, EC 1.1.1.8
   DHAP + H+ + NADH => NAD+ + sn-glycerol-3-phosphate  (cytosol)
   Genes: ENSFCAG00000008061 or ENSFCAG00000009462
   Evidence: PMID 17045662, 7772607

14. Phosphatidyl-CMP: Glycerophosphate Phosphatidyltransferase, EC 2.7.8.11
   sn-glycerol-3-phosphate + CDP-diacylglycerol-CL pool => CMP + H+ + PGP-CL pool  (cytosol)
   Genes: ENSFCAG00000002345
   Evidence: PMID 10799718

15. Alkaline Phosphatase, EC 3.1.3.1
   DHAP + H2O => Pi + glycerone  (cytosol)
   Genes: ENSFCAG00000002960 or ENSFCAG00000026278
   Evidence: PMID 3042787

16. HMR_0589, EC 2.3.1.51
   1-acylglycerol-3P pool + acyl-CoA pool => CoA + phosphatidate-LD-PC pool  (cytosol)
   Genes: ENSFCAG00000000357 or ENSFCAG00000004587 or ENSFCAG00000008438 or ENSFCAG00000008874 or ENSFCAG00000011607 or ENSFCAG00000013854 or ENSFCAG00000027684 or ENSFCAG00000029571 or ENSFCAG00000035621
   Evidence: PMID 16620771

17. Phosphatidate Phosphatase, EC 3.1.3.4
   H2O + phosphatidate-LD-PC pool => 1,2-diacylglycerol-LD-PC pool + Pi  (cytosol)
   Genes: ENSFCAG00000003568 or ENSFCAG00000004912 or ENSFCAG00000008518 or ENSFCAG00000014266 or ENSFCAG00000024319 or ENSFCAG00000026781 or ENSFCAG00000027035 or ENSFCAG00000027974 or ENSFCAG00000029735 or ENSFCAG00000042026 or ENSFCAG00000043841
   Evidence: PMID 8403799, 9370313

18. Diacylglycerol Cholinephosphotransferase, EC 2.7.8.2
   1,2-diacylglycerol-LD-PC pool + CDP-choline => CMP + H+ + PC-LD pool  (cytosol)
   Genes: ENSFCAG00000010111 or ENSFCAG00000030275
   Evidence: PMID 3029085, 6295501

19. HMR_0623, EC 2.7.8.29
   PC-LD pool + serine => choline + PS-LD pool  (cytosol)
   Genes: ENSFCAG00000004399
   Evidence: PMID 10718344, 10600531

20. HMR_0636, EC 2.7.1.32
   ATP + choline => ADP + H+ + phosphocholine  (cytosol)
   Genes: ENSFCAG00000006219 or ENSFCAG00000010594
   Evidence: PMID 11964179, 1618328, 199433, 9370318

21. HMR_0638, EC 2.7.7.15
   CTP + H+ + phosphocholine => CDP-choline + PPi  (cytosol)
   Genes: ENSFCAG00000002136 or ENSFCAG00000024228
   Evidence: PMID 10480912, 2557076, 8385107, 9593753

22. HMR_0468, EC 2.7.8.2
   1,2-diacylglycerol-bile-PC pool + CDP-choline => bile-PC pool + CMP + H+  (cytosol)
   Genes: ENSFCAG00000010111 or ENSFCAG00000030275
   Evidence: PMID 3029085, 6295501

23. HMR_8424, EC 3.1.3.75
   H2O + phosphocholine => choline + Pi  (cytosol)
   Genes: ENSFCAG00000000113

24. HMR_0640, EC 2.3.1.6
   acetyl-CoA + choline => acetylcholine + CoA  (cytosol)
   Genes: ENSFCAG00000002065

25. Acetylcholinesterase, EC 3.1.1.7, 3.1.1.8
   acetylcholine + H2O => acetate + choline + H+  (cytosol)
   Genes: ENSFCAG00000023546 or ENSFCAG00000030105

26. HMR_0627, EC 4.1.1.65
   H+ + PS-LD pool => CO2 + PE-LD pool  (cytosol)
   Genes: ENSFCAG00000001326

27. HMR_0622, EC 2.7.8.29
   PE-LD pool + serine => ethanolamine + PS-LD pool  (cytosol)
   Genes: ENSFCAG00000007584
   Evidence: PMID 15052332

28. HMR_0647, EC 4.3.1.7
   ethanolamine => acetaldehyde + H+ + NH3  (cytosol)

29. HMR_0648, EC 2.7.1.82
   ATP + ethanolamine => ADP + ethanolamine-phosphate + H+  (cytosol)
   Genes: ENSFCAG00000006219 or ENSFCAG00000010594 or ENSFCAG00000022622 or ENSFCAG00000031352
   Evidence: PMID 216713, 9370318

30. HMR_0649, EC 3.1.3.75
   ethanolamine-phosphate + H2O => ethanolamine + Pi  (cytosol)
   Genes: ENSFCAG00000000113
   Evidence: PMID 14983068

31. HMR_0651, EC 2.7.7.14
   CTP + ethanolamine-phosphate + H+ => CDP-ethanolamine + PPi  (cytosol)
   Genes: ENSFCAG00000030456
   Evidence: PMID 8385107

32. Ethanolaminephosphotransferase, EC 2.7.8.1
   1,2-diacylglycerol-LD-PE pool + CDP-ethanolamine => CMP + H+ + PE-LD pool  (cytosol)
   Genes: ENSFCAG00000010111 or ENSFCAG00000032898
   Evidence: PMID 17132865

33. Phospholipase D, EC 3.1.4.4
   H2O + PE-LD pool => ethanolamine + H+ + phosphatidate-LD-PE pool  (cytosol)
   Genes: ENSFCAG00000001028 or ENSFCAG00000007116 or ENSFCAG00000008040 or ENSFCAG00000011100
   Evidence: PMID 1869526

34. Phosphatidate Phosphatase, EC 3.1.3.4
   H2O + phosphatidate-LD-PE pool => 1,2-diacylglycerol-LD-PE pool + Pi  (cytosol)
   Genes: ENSFCAG00000003568 or ENSFCAG00000004912 or ENSFCAG00000008518 or ENSFCAG00000014266 or ENSFCAG00000024319 or ENSFCAG00000026781 or ENSFCAG00000027035 or ENSFCAG00000027974 or ENSFCAG00000029735 or ENSFCAG00000042026 or ENSFCAG00000043841
   Evidence: PMID 8403799, 9370313

35. HMR_0643, EC 3.1.1.4
   H2O + PE-LD pool => 1-acyl-PE pool + H+ + fatty acid pool  (cytosol)
   Genes: ENSFCAG00000001309 or ENSFCAG00000001316 or ENSFCAG00000001911 or ENSFCAG00000002812 or ENSFCAG00000002894 or ENSFCAG00000004906 or ENSFCAG00000005165 or ENSFCAG00000007350 or ENSFCAG00000007352 or ENSFCAG00000007353 or ENSFCAG00000026280 or ENSFCAG00000033322 or ENSFCAG00000038683 or ENSFCAG00000039334 or ENSFCAG00000040049 or ENSFCAG00000041746

36. HMR_0644, EC 2.3.1.23
   1-acyl-PE pool + acyl-CoA pool => CoA + PE-LD pool  (cytosol)
   Genes: ENSFCAG00000000783 or ENSFCAG00000001741 or ENSFCAG00000004289 or ENSFCAG00000027346

37. S-Adenosyl-L-Methionine:Phosphatidylethanolamine N-Methyltransferase, EC 2.1.1.17
   PE-LD pool + SAM => H+ + PE-NME-LD pool + SAH  (cytosol)
   Genes: ENSFCAG00000005701

38. S-Adenosyl-L-Methionine:Phosphatidyl-N-Methylethanolamine N-Methyltransferase, EC 2.1.1.17
   PE-NME-LD pool + SAM => H+ + PPE-NME2-LD pool + SAH  (cytosol)
   Genes: ENSFCAG00000005701
   Evidence: PMID 12431977

39. S-Adenosyl-L-Methionine:Phosphatidyl-N-Dimethylethanolamine N-Methyltransferase, EC 2.1.1.17
   PPE-NME2-LD pool + SAM => H+ + PC-LD pool + SAH  (cytosol)
   Genes: ENSFCAG00000005701
   Evidence: PMID 12431977

40. Phospholipase D, EC 3.1.4.4
   H2O + PC-LD pool => choline + H+ + phosphatidate-LD-PC pool  (cytosol)
   Genes: ENSFCAG00000001028 or ENSFCAG00000007116 or ENSFCAG00000008040 or ENSFCAG00000011100 or ENSFCAG00000035235
   Evidence: PMID 10425394, 10818442, 1869526

41. HMR_0630, EC 3.1.1.4
   H2O + PC-LD pool => 2-lysolecithin pool + H+ + fatty acid pool  (cytosol)
   Genes: ENSFCAG00000001309 or ENSFCAG00000001316 or ENSFCAG00000001911 or ENSFCAG00000002812 or ENSFCAG00000002894 or ENSFCAG00000004906 or ENSFCAG00000005165 or ENSFCAG00000007350 or ENSFCAG00000007352 or ENSFCAG00000007353 or ENSFCAG00000026280 or ENSFCAG00000033322 or ENSFCAG00000038683 or ENSFCAG00000039334 or ENSFCAG00000040049 or ENSFCAG00000041746
   Evidence: PMID 11275266, 14744027, 7356635

42. HMR_0632, EC 2.3.1.23
   2-lysolecithin pool + acyl-CoA pool => CoA + PC-LD pool  (cytosol)
   Genes: ENSFCAG00000000783 or ENSFCAG00000001741 or ENSFCAG00000004289 or ENSFCAG00000027346

43. HMR_0633, EC 3.1.1.5
   2-lysolecithin pool + H2O => H+ + sn-glycerol-3-PC + fatty acid pool  (cytosol)
   Genes: ENSFCAG00000001911 or ENSFCAG00000003589 or ENSFCAG00000005165 or ENSFCAG00000008288 or ENSFCAG00000023494 or ENSFCAG00000024828 or ENSFCAG00000030045 or ENSFCAG00000030466 or ENSFCAG00000030983 or ENSFCAG00000031177

44. HMR_0635, EC 3.1.4.2
   H2O + sn-glycerol-3-PC => choline + H+ + sn-glycerol-3-phosphate  (cytosol)
   Genes: ENSFCAG00000018300

45. Sn-Glycero-3-Phosphocholine Cholinephosphohydrolase, EC 3.1.4.38
   H2O + sn-glycerol-3-PC => glycerol + H+ + phosphocholine  (cytosol)
   Genes: ENSFCAG00000001574

46. HMR_0450, EC 2.7.1.30
   ATP + glycerol => ADP + H+ + sn-glycerol-3-phosphate  (cytosol)
   Genes: ENSFCAG00000003088 or ENSFCAG00000004264 or ENSFCAG00000041141
   Evidence: PMID 15845384, 6316940

47. Glycerophosphocholine Phosphodiesterase, EC 3.1.4.2
   H2O + sn-glycerol-3-PC => choline + H+ + Glycerol 2-Phosphate  (cytosol)
   Genes: ENSFCAG00000018300
   Evidence: PMID 182119, 3829393

48. HMR_7597
   alkyl-glycerone-3-phosphate + 2 H+ + NADPH + fatty acid pool => 2-acyl-1-alkyl-sn-glycero-3-phosphate + H2O + NADP+  (cytosol)

49. HMR_0645, EC 3.1.1.5
   1-acyl-PE pool + H2O => H+ + sn-glycerol-3-PE + fatty acid pool  (cytosol)
   Genes: ENSFCAG00000001911 or ENSFCAG00000003589 or ENSFCAG00000005165 or ENSFCAG00000008288 or ENSFCAG00000023494 or ENSFCAG00000024828 or ENSFCAG00000030045 or ENSFCAG00000030466 or ENSFCAG00000030983 or ENSFCAG00000031177

50. HMR_0646, EC 3.1.4.2
   H2O + sn-glycerol-3-PE => ethanolamine + H+ + sn-glycerol-3-phosphate  (cytosol)
   Genes: ENSFCAG00000018300

51. HMR_0615, EC 2.7.8.1
   1,2-diacylglycerol-LD-PS pool + CDP-ethanolamine => CMP + H+ + PE-PS-LD pool  (cytosol)
   Genes: ENSFCAG00000010111 or ENSFCAG00000032898
   Evidence: PMID 17132865

52. HMR_0616, EC 4.1.1.65
   CO2 + PE-PS-LD pool => H+ + PS-LD pool  (cytosol)
   Genes: ENSFCAG00000001326
   Evidence: PMID 15052332, 6859873, 9211308

53. HMR_0660, EC 3.1.4.4
   H2O + PS-LD pool => H+ + phosphatidate-LD-PS pool + serine  (cytosol)
   Genes: ENSFCAG00000001028 or ENSFCAG00000007116 or ENSFCAG00000008040 or ENSFCAG00000011100
   Evidence: PMID 11182251

54. HMR_0599, EC 3.1.3.4
   H2O + phosphatidate-LD-PS pool => 1,2-diacylglycerol-LD-PS pool + Pi  (cytosol)
   Genes: ENSFCAG00000003568 or ENSFCAG00000004912 or ENSFCAG00000008518 or ENSFCAG00000014266 or ENSFCAG00000024319 or ENSFCAG00000026781 or ENSFCAG00000027035 or ENSFCAG00000027974 or ENSFCAG00000029735 or ENSFCAG00000042026 or ENSFCAG00000043841
   Evidence: PMID 8403799, 9370313

55. HMR_4627, EC 2.1.1.103
   ethanolamine-phosphate + SAM => H+ + N-methylethanolamine-phosphate + SAH  (cytosol)
   Genes: ENSFCAG00000007063
   Evidence: PMID 2403362

56. HMR_4838, EC 2.1.1.103
   N-methylethanolamine-phosphate + SAM => 2 H+ + phosphodimethylethanolamine + SAH  (cytosol)
   Genes: ENSFCAG00000007063
   Evidence: PMID 2403362

57. HMR_4839, EC 2.1.1.103
   phosphodimethylethanolamine + SAM => phosphocholine + SAH  (cytosol)
   Genes: ENSFCAG00000007063
   Evidence: PMID 2403362

58. HMR_0590, EC 2.3.1.51
   1-acylglycerol-3P pool + acyl-CoA pool => CoA + phosphatidate-LD-PE pool  (cytosol)
   Genes: ENSFCAG00000000357 or ENSFCAG00000004587 or ENSFCAG00000008438 or ENSFCAG00000008874 or ENSFCAG00000011607 or ENSFCAG00000013854 or ENSFCAG00000027684 or ENSFCAG00000029571 or ENSFCAG00000035621
   Evidence: PMID 16620771

59. HMR_0591, EC 2.3.1.51
   1-acylglycerol-3P pool + acyl-CoA pool => CoA + phosphatidate-LD-PS pool  (cytosol)
   Genes: ENSFCAG00000000357 or ENSFCAG00000004587 or ENSFCAG00000008438 or ENSFCAG00000008874 or ENSFCAG00000011607 or ENSFCAG00000013854 or ENSFCAG00000027684 or ENSFCAG00000029571 or ENSFCAG00000035621
   Evidence: PMID 16620771

60. HMR_0592, EC 2.3.1.51
   1-acylglycerol-3P pool + acyl-CoA pool => CoA + phosphatidate-LD-PI pool  (cytosol)
   Genes: ENSFCAG00000000357 or ENSFCAG00000004587 or ENSFCAG00000008438 or ENSFCAG00000008874 or ENSFCAG00000011607 or ENSFCAG00000013854 or ENSFCAG00000027684 or ENSFCAG00000029571 or ENSFCAG00000035621
   Evidence: PMID 16620771

61. HMR_0600, EC 3.1.3.4
   H2O + phosphatidate-LD-PI pool => 1,2-diacylglycerol-LD-PI pool + Pi  (cytosol)
   Genes: ENSFCAG00000003568 or ENSFCAG00000004912 or ENSFCAG00000008518 or ENSFCAG00000014266 or ENSFCAG00000024319 or ENSFCAG00000026781 or ENSFCAG00000027035 or ENSFCAG00000027974 or ENSFCAG00000029735 or ENSFCAG00000042026 or ENSFCAG00000043841
   Evidence: PMID 8403799, 9370313

62. HMR_0607, EC 2.7.7.41
   CDP-diacylglycerol-LD-PI pool + PPi <=> CTP + H+ + phosphatidate-LD-PI pool  (cytosol)
   Genes: ENSFCAG00000028459 or ENSFCAG00000031257
   Evidence: PMID 1330695, 9370329

63. Phosphatidate Cytidylyltransferase, EC 2.7.7.41
   CTP + H+ + phosphatidate-LD-PI pool => CDP-diacylglycerol-LD-PI pool + PPi  (cytosol)
   Genes: ENSFCAG00000028459 or ENSFCAG00000031257

64. HMR_0610, EC 2.7.8.11
   CDP-diacylglycerol-LD-PI pool + inositol => CMP + H+ + PI pool  (cytosol)
   Genes: ENSFCAG00000014157
   Evidence: PMID 9370331

65. 1-Acylglycerol-3-Phosphate O-Acyltransferase, EC 2.3.1.51
   1-acylglycerol-3P pool + acyl-CoA pool => CoA + phosphatidate-LD-SM pool  (cytosol)
   Genes: ENSFCAG00000000357 or ENSFCAG00000004587 or ENSFCAG00000008438 or ENSFCAG00000008874 or ENSFCAG00000011607 or ENSFCAG00000013854 or ENSFCAG00000027684 or ENSFCAG00000029571 or ENSFCAG00000035621
   Evidence: PMID 16620771

66. Phosphatidate Phosphatase, EC 3.1.3.4
   H2O + phosphatidate-LD-SM pool => 1,2-diacylglycerol-LD-SM pool + Pi  (cytosol)
   Genes: ENSFCAG00000003568 or ENSFCAG00000004912 or ENSFCAG00000008518 or ENSFCAG00000014266 or ENSFCAG00000024319 or ENSFCAG00000026781 or ENSFCAG00000027035 or ENSFCAG00000027974 or ENSFCAG00000029735 or ENSFCAG00000042026 or ENSFCAG00000043841
   Evidence: PMID 8403799, 9370313

67. HMR_0594, EC 2.3.1.51
   1-acylglycerol-3P-bile-PC pool + acyl-CoA-bile-PC pool => CoA + phosphatidate-bile-PC pool  (cytosol)
   Genes: ENSFCAG00000000357 or ENSFCAG00000004587 or ENSFCAG00000008438 or ENSFCAG00000008874 or ENSFCAG00000011607 or ENSFCAG00000013854 or ENSFCAG00000027684 or ENSFCAG00000029571 or ENSFCAG00000035621
   Evidence: PMID 16620771

68. HMR_0602, EC 3.1.3.4
   H2O + phosphatidate-bile-PC pool => 1,2-diacylglycerol-bile-PC pool + Pi  (cytosol)
   Genes: ENSFCAG00000003568 or ENSFCAG00000004912 or ENSFCAG00000008518 or ENSFCAG00000014266 or ENSFCAG00000024319 or ENSFCAG00000026781 or ENSFCAG00000027035 or ENSFCAG00000027974 or ENSFCAG00000029735 or ENSFCAG00000042026 or ENSFCAG00000043841
   Evidence: PMID 15258914, 17463059

69. HMR_0613, EC 2.7.8.11
   CDP-diacylglycerol-LD-PI pool + inositol => CMP + H+ + PI pool  (endoplasmic reticulum)
   Genes: ENSFCAG00000014157
   Evidence: PMID 9370331

70. HMR_7591, EC 1.1.1.2
   NADP+ + 1-acylglycerol-3P pool <=> acylglycerone-phosphate + H+ + NADPH  (cytosol)
   Genes: ENSFCAG00000002857
   Evidence: PMID 7669785

71. HMR_7594, EC 2.5.1.26
   acylglycerone-phosphate + Hydroxy Alkyl Chain => alkyl-glycerone-3-phosphate + H+ + fatty acid pool  (peroxisome)
   Genes: ENSFCAG00000022316

72. HMR_7601, EC 1.14.99.19
   1-alkyl-2-acylglycerophosphoethanolamine + H+ + NADPH + O2 => 2 H2O + NADP+ + O-1-alk-1-enyl-2-acyl-sn-glycero-3-phosphoethanolamine  (cytosol)

73. HMR_7612, EC 3.1.1.47
   2-acetyl-1-alkyl-sn-glycero-3-phosphocholine + H2O => 1-organyl-2-lyso-sn-glycero-3-phosphocholine + acetate + H+  (extracellular)
   Genes: ENSFCAG00000009105

74. ATP:Glycerone Phosphotransferase, EC 2.7.1.29
   ATP + glycerone => ADP + DHAP + H+  (extracellular)
   Genes: ENSFCAG00000026519

75. HMR_8362, EC 2.3.1.6
   acetylcholine + CoA <=> acetyl-CoA + choline  (nucleus)
   Genes: ENSFCAG00000002065

76. HMR_8421, EC 3.1.1.7, 3.1.1.8
   acetylcholine + H2O => acetate + choline + H+  (extracellular)
   Genes: ENSFCAG00000023546 or ENSFCAG00000030105

77. HMR_8519, EC 3.1.1.47
   2-acetyl-1-alkyl-sn-glycero-3-phosphocholine + H2O => 1-alkyl-2-lysoglycerol-3-phosphocholine + acetate + H+  (extracellular)
   Genes: ENSFCAG00000009105

78. HMR_8522
   1-radyl-2-acyl-sn-glycero-3-phosphocholine + H2O => 1-alkyl-2-lysoglycerol-3-phosphocholine + H+ + fatty acid pool  (cytosol)

79. HMR_8521
   1-alkyl-2-lysoglycerol-3-phosphocholine + acetyl-CoA => 2-acetyl-1-alkyl-sn-glycero-3-phosphocholine + CoA  (cytosol)
   Genes: ENSFCAG00000000783 or ENSFCAG00000001741 or ENSFCAG00000027346

80. HMR_7611, EC 3.1.1.47
   2-acetyl-1-alkyl-sn-glycero-3-phosphocholine + H2O => 1-organyl-2-lyso-sn-glycero-3-phosphocholine + acetate + H+  (cytosol)
   Genes: ENSFCAG00000003598 or ENSFCAG00000012798 or ENSFCAG00000023725 or ENSFCAG00000024828 or ENSFCAG00000029945

81. HMR_7613, EC 2.3.1.67
   1-organyl-2-lyso-sn-glycero-3-phosphocholine + acetyl-CoA => 2-acetyl-1-alkyl-sn-glycero-3-phosphocholine + CoA  (cytosol)
   Genes: ENSFCAG00000000783 or ENSFCAG00000027346

82. HMR_8518, EC 3.1.1.47
   2-acetyl-1-alkyl-sn-glycero-3-phosphocholine + H2O => 1-alkyl-2-lysoglycerol-3-phosphocholine + acetate + H+  (cytosol)
   Genes: ENSFCAG00000003598 or ENSFCAG00000012798 or ENSFCAG00000023725 or ENSFCAG00000024828 or ENSFCAG00000029945

83. RE3378C, EC 1.14.14.1
   1-alkyl-2-lysoglycerol-3-phosphocholine + H2O => choline + H+ + 1-Alkyl-Sn-Glycerol 3-Phosphate  (cytosol)

84. RE3039C
   acetyl-CoA + 1-Alkyl-Sn-Glycerol 3-Phosphate <=> CoA + 1-Alkyl-2-Acetyl-Sn-Glycerol 3-Phosphate  (cytosol)

85. Alkylacetylglycerophosphatase, EC 3.1.3.59
   H2O + 1-Alkyl-2-Acetyl-Sn-Glycerol 3-Phosphate <=> 1-alkyl-2-acetyl-sn-glycerol + Pi  (cytosol)
   Evidence: PMID 8786821

86. HMR_8523, EC 3.1.4.4
   H2O + PC-LD pool => choline + H+ + phosphatidate-LD-PC pool  (Golgi apparatus)
   Genes: ENSFCAG00000001028 or ENSFCAG00000007116 or ENSFCAG00000008040 or ENSFCAG00000011100

87. Phosphatidate Cytidylyltransferase, EC 2.7.7.41
   CTP + H+ + phosphatidate-LD-PI pool => PPi + CDP-diacylglycerol-LD-PI pool  (mitochondria)
   Genes: ENSFCAG00000028459 or ENSFCAG00000031257

88. Cardiolipin Synthase (Homo Sapiens), EC 2.3.1.21
   PG-CL pool + CDP-diacylglycerol-CL pool => CL pool + CMP + H+  (cytosol)
   Genes: ENSFCAG00000023647
   Evidence: PMID 10799718

89. Diacylglycerol Phosphate Kinase (Homo Sapiens), EC 2.7.1.107
   1,2-diacylglycerol-LD-TAG pool + ATP <=> ADP + H+ + phosphatidate-LD-TAG pool  (nucleus)
   Genes: ENSFCAG00000013634 or ENSFCAG00000015566

90. Phosphatidylethanolamine N-Methyltransferase, EC 2.1.1.17
   PE-LD pool + 3 SAM => 3 H+ + PC-LD pool + 3 SAH  (endoplasmic reticulum)
   Genes: ENSFCAG00000005701
   Evidence: PMID 9989271

91. HMR_8525, EC 3.1.4.4
   H2O + PC-LD pool => choline + H+ + phosphatidate-LD-PC pool  (endoplasmic reticulum)
   Genes: ENSFCAG00000001028 or ENSFCAG00000007116 or ENSFCAG00000008040 or ENSFCAG00000011100

92. Phosphatidylserine Decarboxylase, EC 4.1.1.65
   H+ + PS-LD pool => CO2 + PE-LD pool  (mitochondria)
   Genes: ENSFCAG00000001326
   Evidence: PMID 15052331, 9370338

93. Phosphatidylethanolamine N-Methyltransferase, EC 2.1.1.17
   PE-LD pool + 3 SAM => 3 H+ + 3 SAH + PC-LD pool  (mitochondria)
   Genes: ENSFCAG00000005701
   Evidence: PMID 9989271

94. Choline Phosphatase, EC 3.1.4.4
   H2O + PC-LD pool => choline + H+ + phosphatidate-LD-PC pool  (mitochondria)
   Genes: ENSFCAG00000007116
   Evidence: PMID 11481335, 8530346

95. Phosphatidylethanolamine N-Methyltransferase, EC 2.1.1.17
   SAM + Phosphatidyl-N-Methylethanolamine => 2 H+ + SAH + Phosphatidyl-N-Dimethylethanolamine  (mitochondria)
   Genes: ENSFCAG00000005701
   Evidence: PMID 12431977

96. Phosphatidylethanolamine N-Methyltransferase, EC 2.1.1.17
   SAM + Phosphatidyl-N-Dimethylethanolamine => SAH + PC-LD pool  (mitochondria)
   Genes: ENSFCAG00000005701
   Evidence: PMID 12431977

97. Phosphatidylethanolamine N-Methyltransferase, EC 2.1.1.17
   SAM + Phosphatidyl-N-Methylethanolamine => 2 H+ + SAH + Phosphatidyl-N-Dimethylethanolamine  (endoplasmic reticulum)
   Genes: ENSFCAG00000005701
   Evidence: PMID 12431977

98. Phosphatidylethanolamine N-Methyltransferase, EC 2.1.1.17
   SAM + Phosphatidyl-N-Dimethylethanolamine => PC-LD pool + SAH  (endoplasmic reticulum)
   Genes: ENSFCAG00000005701
   Evidence: PMID 12431977

99. Alcohol Dehydrogenase (NADP+), EC 1.1.1.2
   H+ + NADPH + 1-Acylglycerone 3-Phosphate => NADP+ + Lysophosphatidic Acid  (cytosol)
   Genes: ENSFCAG00000002857
   Evidence: PMID 7669785

100. Alcohol Dehydrogenase (NADP+), EC 1.1.1.2
   alkyl-glycerone-3-phosphate + H+ + NADPH => NADP+ + 1-Alkyl-Sn-Glycerol 3-Phosphate  (cytosol)
   Genes: ENSFCAG00000002857
   Evidence: PMID 3615425

101. Phospholipase D, EC 3.1.4.4
   H2O + PS-LD pool => H+ + serine + phosphatidate-LD-PS pool  (Golgi apparatus)
   Genes: ENSFCAG00000007116
   Evidence: PMID 11182251

102. Phospholipase D, EC 3.1.4.4
   H2O + PS-LD pool => H+ + serine + phosphatidate-LD-PS pool  (endoplasmic reticulum)
   Genes: ENSFCAG00000007116
   Evidence: PMID 11182251

103. Secretion of VLDL
   Very Low Density Lipoprotein [cytosol] => Very Low Density Lipoprotein [extracellular]

104. Secretion of Chylomicron
   Chylomicron Lipoprotein [cytosol] => Chylomicron Lipoprotein [extracellular]

Genes: ENSFCAG00000003088, ENSFCAG00000004264, ENSFCAG00000041141, ENSFCAG00000010111, ENSFCAG00000030275, ENSFCAG00000009462, ENSFCAG00000008061, ENSFCAG00000011697, ENSFCAG00000003960, ENSFCAG00000003194, ENSFCAG00000010691, ENSFCAG00000012948, ENSFCAG00000019375, ENSFCAG00000000357, ENSFCAG00000004587, ENSFCAG00000008438, ENSFCAG00000008874, ENSFCAG00000011607, ENSFCAG00000013854, ENSFCAG00000027684, ENSFCAG00000029571, ENSFCAG00000035621, ENSFCAG00000028459, ENSFCAG00000031257, ENSFCAG00000002345, ENSFCAG00000023647, ENSFCAG00000003568, ENSFCAG00000004912, ENSFCAG00000008518, ENSFCAG00000014266, ENSFCAG00000024319, ENSFCAG00000026781, ENSFCAG00000027035, ENSFCAG00000027974, ENSFCAG00000029735, ENSFCAG00000042026, ENSFCAG00000043841, ENSFCAG00000014157, ENSFCAG00000032898, ENSFCAG00000001326, ENSFCAG00000007584, ENSFCAG00000004399, ENSFCAG00000001028, ENSFCAG00000007116, ENSFCAG00000008040, ENSFCAG00000011100, ENSFCAG00000035235, ENSFCAG00000001309, ENSFCAG00000001316, ENSFCAG00000001911, ENSFCAG00000002812, ENSFCAG00000002894, ENSFCAG00000004906, ENSFCAG00000005165, ENSFCAG00000007350, ENSFCAG00000007352, ENSFCAG00000007353, ENSFCAG00000026280, ENSFCAG00000033322, ENSFCAG00000038683, ENSFCAG00000039334, ENSFCAG00000040049, ENSFCAG00000041746, ENSFCAG00000000783, ENSFCAG00000001741, ENSFCAG00000004289, ENSFCAG00000027346, ENSFCAG00000003589, ENSFCAG00000008288, ENSFCAG00000023494, ENSFCAG00000024828, ENSFCAG00000030045, ENSFCAG00000030466, ENSFCAG00000030983, ENSFCAG00000031177, ENSFCAG00000018300, ENSFCAG00000006219, ENSFCAG00000010594, ENSFCAG00000002136, ENSFCAG00000024228, ENSFCAG00000002065, ENSFCAG00000023546, ENSFCAG00000030105, ENSFCAG00000022622, ENSFCAG00000031352, ENSFCAG00000000113, ENSFCAG00000030456, ENSFCAG00000005701, ENSFCAG00000007063, ENSFCAG00000002857, ENSFCAG00000022316, ENSFCAG00000003598, ENSFCAG00000012798, ENSFCAG00000023725, ENSFCAG00000029945, ENSFCAG00000009105, ENSFCAG00000026519, ENSFCAG00000001574, ENSFCAG00000002960, ENSFCAG00000026278, ENSFCAG00000013634, ENSFCAG00000015566